MapMan bin: Chromatin organisation > post-translational histone modification > histone acetylation > NuA4 histone acetyltransferase complex > module shared with NuA4/SWR1 complexes > component YAF9
Species: Manihot esculenta
Database: MapMan bin assignment (MapMan store resource 540)
Identifier: 12.3.2.1.5.2
Parent bin: Chromatin organisation > post-translational histone modification > histone acetylation > NuA4 histone acetyltransferase complex > module shared with NuA4/SWR1 complexes

Genes assigned to this bin (3):
- LOC110609759 (transcription initiation factor TFIID subunit 14b)
- LOC110621203 (transcription initiation factor TFIID subunit 14)
- LOC110626787 (transcription initiation factor TFIID subunit 14b)
